Organism: Nonomuraea diastatica. Proteins placed by automatic annotation (unreviewed entries).

Sub-pathway: malonyl-CoA from acetyl-CoA
Step 1 of 1: acetyl-CoA carboxytransferase (EC 2.1.3.15). Genes: accA (E1294_47420, A0A4R4VTB3)
  N(6)-carboxybiotinyl-L-lysyl-[protein] + acetyl-CoA = N(6)-biotinyl-L-lysyl-[protein] + malonyl-CoA [RHEA:54728]

Pathway: malonyl-CoA biosynthesis (lipid metabolism) in Nonomuraea diastatica.
